A KEGG organism pathway
Organism: Citrobacter rodentium (Prokaryotes > Bacteria > Enterobacteria > Citrobacter)
Derived from the reference map by orthology, which does not show that the pathway is active here.

Genes:
nudH (ROD_28721): (di)nucleoside polyphosphate hydrolase [K08311; EC 3.6.1.-]
rne (ROD_11461): ribonuclease E [K08300; EC 3.1.26.12]
rhlB (ROD_39671): ATP-dependent RNA helicase [K03732; EC 5.6.2.7]
eno (ROD_30351): enolase [K01689; EC 4.2.1.11]
pnp (ROD_46681): polyribonucleotide nucleotidyltransferase [K00962; EC 2.7.7.8]
rhlE (ROD_08031): putative ATP-dependent RNA helicase [K11927; EC 5.6.2.7]
rnr (ROD_32391): ribonuclease R [K12573; EC 3.1.13.1]
deaD (ROD_46701): ATP-dependent RNA helicase (DEAD-box protein) [K05592; EC 5.6.2.7]
recQ (ROD_39321): ATP-dependent DNA helicase [K03654; EC 5.6.2.4]
rho (ROD_39641): transcription termination factor [K03628]
pfkA (ROD_38341): 6-phosphofructokinase isozyme 1 [K00850; EC 2.7.1.11]
dnaK (ROD_00101): chaperone protein DnaK (heat shock protein 70) [K04043]
groL (ROD_32061): 60 Kda chaperonin [K04077; EC 5.6.1.7]
hfq (ROD_32321): host factor-I protein (HF-I) [K03666]
ppk (ROD_24441): polyphosphate kinase [K00937; EC 2.7.4.1]
pcnB (ROD_01471): poly(A) polymerase [K00970; EC 2.7.7.19]

Name of this pathway: RNA degradation - Citrobacter rodentium
KEGG pathway cro03018
Class: Genetic Information Processing > Folding, sorting and degradation

The correct processing, quality control and turnover of cellular RNA molecules are critical to many aspects in the expression of genetic information. In eukaryotes, two major pathways of mRNA decay exist and both pathways are initiated by poly(A) shortening of the mRNA. In the 5' to 3' pathway, this is followed by decapping which then permits the 5' to 3' exonucleolytic degradation of transcripts. In the 3' to 5' pathway, the exosome, a large multisubunit complex, plays a key role. The exosome exists in archaeal cells, too. In bacteria, endoribonuclease E, a key enzyme involved in RNA decay and processing, organizes a protein complex called degradosome. RNase E or R interacts with the phosphate-dependent exoribonuclease polynucleotide phosphorylase, DEAD-box helicases, and additional factors in the RNA-degrading complex.
